UDP-N-acetyl-alpha-D-glucosamine biosynthesis in Varanus komodoensis

Class: Nucleotide-sugar biosynthesis. Proteins placed by automatic annotation (unreviewed entries).

Sub-pathway: N-acetyl-alpha-D-glucosamine 1-phosphate from alpha-D-glucosamine 6-phosphate (route I)
Step 1 of 2: glucosamine-phosphate N-acetyltransferase (EC 2.3.1.4). Genes: GNPNAT1 (A0A8D2IRY5)
  D-glucosamine 6-phosphate + acetyl-CoA = N-acetyl-D-glucosamine 6-phosphate + CoA + H(+) [RHEA:10292]
Step 2 of 2: phosphoacetylglucosamine mutase (EC 5.4.2.3). Genes: PGM3 (A0A8D2LYG9)
  N-acetyl-alpha-D-glucosamine 1-phosphate = N-acetyl-D-glucosamine 6-phosphate [RHEA:23804]

Sub-pathway: alpha-D-glucosamine 6-phosphate from D-fructose 6-phosphate
Step 1 of 1: glutamine--fructose-6-phosphate transaminase (isomerizing) (EC 2.6.1.16). Genes: GFPT2 (A0A8D2ISC8), GFPT1 (A0A8D2ITB8)
  D-fructose 6-phosphate + L-glutamine = D-glucosamine 6-phosphate + L-glutamate [RHEA:13237]
